MapMan bin: Vesicle trafficking > ER export trafficking > vesicle tethering > TRAPP-I tethering complex > component TRAPPC2/TRS20
Species: Trifolium pratense
Database: MapMan bin assignment (PLAZA 5.0)
Identifier: 22.1.3.1.2
Parent bin: Vesicle trafficking > ER export trafficking > vesicle tethering > TRAPP-I tethering complex

Genes assigned to this bin (1):
- TPR.G7873
